Ctnnbl1
Organism: Mus musculus (translated from human by orthology)
Evidence: text mining, prediction, high-throughput screens or automatic expansion of pathway diagrams; not curated as such by hand
Identifier: Q9CWL8
Protein name: Beta-catenin-like protein 1

Text-mined or predicted regulation:
Ar (Androgen receptor) regulates transcription of Ctnnbl1 [HTRIdb, ReMap, DoRothEA confidence D; PMID 20610535]
E2f4 (Transcription factor E2F4) regulates transcription of Ctnnbl1 [HTRIdb, PAZAR, DoRothEA confidence D; PMID 17531812]
Transcription factors without a cited paper, each regulates transcription of Ctnnbl1: Ahr, Gata1, Gata2, Hmbox1, Hoxa9, Nfe2, Nfkb1, Nfkb2, Pbx2, Relb, Six2, Smad4, Tfdp1, Znf592 [ReMap, DoRothEA confidence D]; Atf3 [ENCODE-proximal]; Cebpa, Tal1 [PAZAR, ReMap, DoRothEA confidence B]; Ctcf, Egr1, Esr1, Ets1, Fos, Foxa1, Hnf4a, Mitf, Runx1, Spi1, Stat1, Tfap2c [PAZAR, DoRothEA confidence D]; Gata3 [JASPAR, PAZAR, DoRothEA confidence C]